S-Adenosyl-L-Methionine Cycle (SMP0502242)

Organism: Neisseria subflava NJ9703
Category: Metabolite Pathway / Metabolic
Propagated by homology from SMP0002092

Summary
The S-adenosyl-L-methionine cycle starts with S-adenosyl-L-methionine reacting with (a demethylated methyl donor ) dimethylglycine resulting in the release of a hydrogen ion, a betain (a methylated methyl donor) and a S-adenosyl-L-homocysteine. The s-adenosyl-L-homocysteine reacts with a water molecule through a S-adenosylhomocysteine nucleosidase resulting in the release of a adenine and a ribosyl-L-homocysteine. This compound in turn reacts with a s-ribosylhomocysteine lyase resulting in the release of a l-homocysteine and a autoinducer 2. The L-homocysteine reacts with a N5-methyl-tetrahydropteroyl tri-L-glutamate through a methionine synthase resulting in the release of a tetrahydropteroyl tri-L-glutamate and a methione. The methionine in turn reacts with a water molecule and ATP molecule through a methionine adenosyltransferase resulting in the release of a diphosphate, a phosphate and a s-adenosyl-L-methionine.

Reactions among these elements
1. S-Adenosylhomocysteine + Water => Adenine; catalyst: 5'-methylthioadenosine/S-adenosylhomocysteine nucleosidase
2. S-Adenosylhomocysteine + Water => Adenine +  S-ribosyl-L-homocysteine; catalyst: 5'-methylthioadenosine/S-adenosylhomocysteine nucleosidase
3.  S-ribosyl-L-homocysteine => Homocysteine + autoinducer 2; catalyst:  S-ribosylhomocysteine lyase
4. Homocysteine + S-Adenosylmethionine => L-Methionine + Hydrogen Ion + S-Adenosylhomocysteine; catalyst: Homocysteine S-methyltransferase
5. Homocysteine + S-Adenosylmethionine => Hydrogen Ion + L-Methionine; catalyst: Homocysteine S-methyltransferase

Compounds and other labels in the diagram
5-Methyltetrahydrofolic acid; Adenine; autoinducer 2; Dimethylglycine; Homocysteine; L-Methionine; S-Adenosylhomocysteine; S-Adenosylmethionine;  S-ribosyl-L-homocysteine; Tetrahydrofolic acid